MapMan bin: Carbohydrate metabolism > mannose metabolism > phosphomannomutase
Species: Amborella trichopoda
Database: MapMan bin assignment (PLAZA 5.0)
Identifier: 3.6.2
Parent bin: Carbohydrate metabolism > mannose metabolism

Genes assigned to this bin (2):
- ATR0048G007
- ATR0317G082
